Pathway: Chloroalkane and chloroalkene degradation - Chitinophaga agri
KEGG pathway chih00625
Organism: Chitinophaga agri (Prokaryotes > Bacteria > Bacteroidota > Chitinophaga)
The steps and any description are KEGG's general ones. This genome's genes are matched to them by orthology.
Class: Metabolism > Xenobiotics biodegradation and metabolism

## Reactions
* Chloroacetaldehyde => Chloroacetic acid. Chloroacetaldehyde + NAD+ + H2O <=> Chloroacetic acid + NADH + H+ (R05286, EC 1.2.1.3). Catalysed by aldehyde dehydrogenase (NAD+): GWR21_01925, GWR21_17890.
* trans-3-Chloro-2-propene-1-ol => trans-3-Chloroallyl aldehyde. trans-3-Chloro-2-propene-1-ol + NAD+ <=> trans-3-Chloroallyl aldehyde + NADH + H+ (R05233, EC 1.1.1.1). Catalysed by S-(hydroxymethyl)glutathione dehydrogenase / alcohol dehydrogenase: GWR21_30910; alcohol dehydrogenase, propanol-preferring: GWR21_04570.
* trans-3-Chloroallyl aldehyde => trans-3-Chloroacrylic acid. trans-3-Chloroallyl aldehyde + H2O <=> trans-3-Chloroacrylic acid + 2 H+ (R05237, EC 1.2.1.3). Catalysed by aldehyde dehydrogenase (NAD+): GWR21_01925, GWR21_17890.
* cis-3-Chloro-2-propene-1-ol => cis-3-Chloroallyl aldehyde. cis-3-Chloro-2-propene-1-ol + NAD+ <=> cis-3-Chloroallyl aldehyde + NADH + H+ (R05234, EC 1.1.1.1). Catalysed by S-(hydroxymethyl)glutathione dehydrogenase / alcohol dehydrogenase: GWR21_30910; alcohol dehydrogenase, propanol-preferring: GWR21_04570.
* cis-3-Chloroallyl aldehyde => cis-3-Chloroacrylic acid. cis-3-Chloroallyl aldehyde + H2O <=> cis-3-Chloroacrylic acid + 2 H+ (R05238, EC 1.2.1.3). Catalysed by aldehyde dehydrogenase (NAD+): GWR21_01925, GWR21_17890.

## Other genes on the map
* GWR21_26440: HAD family phosphatase
